MapMan bin: Cellular respiration > glycolysis > cytosolic glycolysis > phosphofructokinase activities > ATP-dependent phosphofructokinase
Species: Amborella trichopoda
Database: MapMan bin assignment (PLAZA 5.0)
Identifier: 2.1.1.1.1
Parent bin: Cellular respiration > glycolysis > cytosolic glycolysis > phosphofructokinase activities

Genes assigned to this bin (2):
- ATR0057G011
- ATR0705G176
